Pathway: DNA replication - Solea solea (common sole)
KEGG pathway ssoe03030
Organism: Solea solea (common sole) (Eukaryotes > Animals > Fishes > other Teleostei)
Genes are placed on KEGG's reference pathway by orthology. The organism may not use every step.
Class: Genetic Information Processing > Replication and repair

## Genes
mcm5 (131476185): (RefSeq) DNA replication licensing factor MCM5 [K02209; EC 5.6.2.3]
mcm7 (131473013): (RefSeq) DNA replication licensing factor MCM7 isoform X1 [K02210; EC 5.6.2.3]
mcm4 (131460800): (RefSeq) DNA replication licensing factor MCM4 [K02212; EC 5.6.2.3]
pola1 (131468080): (RefSeq) DNA polymerase alpha catalytic subunit [K02320; EC 2.7.7.7]
pola2 (131472279): DNA polymerase alpha subunit B [K02321]
pole (131464079): (RefSeq) DNA polymerase epsilon catalytic subunit A [K02324; EC 2.7.7.7]
pole2 (131444835): (RefSeq) DNA polymerase epsilon subunit 2 [K02325; EC 2.7.7.7]
pole3 (131459319): (RefSeq) DNA polymerase epsilon subunit 3 [K02326; EC 2.7.7.7]
pold1 (131476169): (RefSeq) DNA polymerase delta catalytic subunit [K02327; EC 2.7.7.7]
pold2 (131463880): DNA polymerase delta subunit 2 [K02328]
mcm2 (131461133): (RefSeq) DNA replication licensing factor MCM2 [K02540; EC 5.6.2.3]
mcm3 (131444193): (RefSeq) DNA replication licensing factor MCM3 [K02541; EC 5.6.2.3]
mcm6 (131461423): (RefSeq) DNA replication licensing factor MCM6 [K02542; EC 5.6.2.3]
prim1 (131468950): (RefSeq) DNA primase small subunit [K02684; EC 2.7.7.102]
prim2 (131473805): DNA primase large subunit [K02685]
ssbp1 (131456477): single-strand DNA-binding protein [K03111]
rnaseh1 (131443198): (RefSeq) ribonuclease H1 isoform X1 [K03469; EC 3.1.26.4]
pold3 (131467986): DNA polymerase delta subunit 3 [K03504]
pold4 (131467122): DNA polymerase delta subunit 4 [K03505]
pole4 (131465156): (RefSeq) DNA polymerase epsilon subunit 4 isoform X1 [K03506; EC 2.7.7.7]
fen1 (131466718): (RefSeq) flap endonuclease 1 [K04799; EC 3.1.-.-]
zgc:110269 (131469779): (RefSeq) probable flap endonuclease 1 homolog [K04799; EC 3.1.-.-]
pcna (131463414): proliferating cell nuclear antigen [K04802]
131458749: replication factor A1 [K07466]
rpa1 (131463229): replication factor A1 [K07466]
131447858: replication factor A2 [K10739]
rpa2 (131471611): replication factor A2 [K10739]
rpa3 (131447585): replication factor A3 [K10740]
dna2 (131459189): (RefSeq) DNA replication ATP-dependent helicase/nuclease DNA2 [K10742; EC 5.6.2.3, 3.1.-.-]
rnaseh2a (131466369): (RefSeq) ribonuclease H2 subunit A [K10743; EC 3.1.26.4]
rnaseh2b (131452329): ribonuclease H2 subunit B [K10744]
rnaseh2c (131472309): ribonuclease H2 subunit C [K10745]
lig1 (131472358): (RefSeq) DNA ligase 1 isoform X1 [K10747; EC 6.5.1.1, 6.5.1.6, 6.5.1.7]
rfc1 (131467451): replication factor C subunit 1 [K10754]
rfc4 (131465145): replication factor C subunit 2/4 [K10755]
rfc2 (131468957): replication factor C subunit 2/4 [K10755]
rfc3 (131458061): replication factor C subunit 3/5 [K10756]
rfc5 (131464328): replication factor C subunit 3/5 [K10756]
